# Cytokine-cytokine receptor interaction - Rhinolophus ferrumequinum (greater horseshoe bat)
KEGG pathway rfq04060
Organism: Rhinolophus ferrumequinum (greater horseshoe bat) (Eukaryotes > Animals > Mammals > Chiroptera)
Genes are placed on KEGG's reference pathway by orthology. The organism may not use every step.
Class: Environmental Information Processing > Signaling molecules and interaction

Cytokines are soluble extracellular proteins or glycoproteins that are crucial intercellular regulators and mobilizers of cells engaged in innate as well as adaptive inflammatory host defenses, cell growth, differentiation, cell death, angiogenesis, and development and repair processes aimed at the restoration of homeostasis. Cytokines are released by various cells in the body, usually in response to an activating stimulus, and they induce responses through binding to specific receptors on the cell surface of target cells. Cytokines can be grouped by structure into different families and their receptors can likewise be grouped.

Interactions and regulation (reference wiring, genes placed by orthology)
  IL6 activates the complex of IL6ST + IL6R.
  117032089 [IFNA]/117032090 [IFNA] activates the complex of IFNAR2 + IFNAR1.
  TNF activates TNFRSF1A and TNFRSF1B.
  CCL1 activates CCR8 and ACKR4.
  CCL25 activates CCR9 and ACKR4.
  CCL19 activates ACKR4 and CCR7.
  CCL21 activates ACKR4 and CCR7.
  117013724 [CCL3]/117014057 [CCL3] activates CCR5.
  117014058 [CCL4]/117014059 [CCL4] activates CCR5.
  117022318 [CXCL1_2_3]/117022320 [CXCL1_2_3]/117022321 [CXCL1_2_3] activates 117025530 [CXCR1] and 117025484 [CXCR2].
  117021908 [CXCL5_6] activates 117025530 [CXCR1] and 117025484 [CXCR2].
  CXCL8/117022489 [IL8] activates 117025530 [CXCR1] and 117025484 [CXCR2].
  IL2 activates the complex of IL2RG + IL2RB + IL2RA and the complex of IL2RG + IL2RB.
  IL4 activates the complex of IL4R + IL2RG.
  IL7 activates the complex of IL7R + IL2RG.
  IL11 activates the complex of IL11RA + IL6ST.
  IL12A/IL12B activates the complex of IL12RB2 + IL12RB1.
  IL23A activates the complex of IL12RB1 + IL23R.
  IFNB1 activates the complex of IFNAR2 + IFNAR1.
  117031501 [IFNW] group (117031501 [IFNW], 117032087 [IFNW], 117032088 [IFNW], 117032235 [IFNW], 117032259 [IFNW], 117032531 [IFNW]) activates the complex of IFNAR2 + IFNAR1.
  IFNK activates the complex of IFNAR2 + IFNAR1.
  IFNE activates the complex of IFNAR2 + IFNAR1.
  IFNG activates the complex of IFNGR2 + IFNGR1.
  LTA activates TNFRSF1A, TNFRSF1B, LTBR and TNFRSF14.
  LTB activates LTBR.
  TNFSF14 activates LTBR, TNFRSF14 and TNFRSF6B.
  FASLG activates TNFRSF6B and FAS.
  TGFB1 is linked to the complex of TGFBR1/117015163 [TGFBR1] + TGFBR2 (relation type not given).
  TGFB2 is linked to the complex of TGFBR1/117015163 [TGFBR1] + TGFBR2 (relation type not given).
  TGFB3 is linked to the complex of TGFBR1/117015163 [TGFBR1] + TGFBR2 and the complex of ACVRL1 + TGFBR2 (relation type not given).
  GDF15 is linked to TGFBR2 (relation type not given).
  BMP2 activates the complex of BMPR1A + ACVR2A, the complex of BMPR1A + ACVR2B, the complex of BMPR1A + BMPR2, the complex of ACVR2A + BMPR1B, the complex of BMPR1B + ACVR2B and the complex of BMPR2 + BMPR1B.
  BMP4 activates the complex of BMPR1A + ACVR2A, the complex of BMPR1A + ACVR2B, the complex of BMPR1A + BMPR2, the complex of ACVR2A + BMPR1B, the complex of BMPR1B + ACVR2B and the complex of BMPR2 + BMPR1B.
  GDF5 activates the complex of BMPR1A + ACVR2A, the complex of BMPR1A + ACVR2B, the complex of BMPR1A + BMPR2, the complex of ACVR2A + BMPR1B, the complex of BMPR1B + ACVR2B and the complex of BMPR2 + BMPR1B.
  GDF6 activates the complex of BMPR1A + ACVR2A, the complex of BMPR1A + ACVR2B, the complex of BMPR1A + BMPR2, the complex of ACVR2A + BMPR1B, the complex of BMPR1B + ACVR2B and the complex of BMPR2 + BMPR1B.
  CCL17 activates CCR4.
  CCL22 activates CCR4.
  CCL5 activates CCR4, CCR5, CCR3 and CCR1.
  117021909 [PF4] activates CXCR3.
  CXCL9 activates CXCR3.
  CXCL10 activates CXCR3.
  CXCL11 activates CXCR3.
  IL9 activates the complex of IL9R + IL2RG.
  IL15 activates the complex of IL15RA + IL2RG + IL2RB.
  IL21 activates the complex of IL21R + IL2RG.
  IL27/EBI3 activates the complex of IL27RA + IL6ST.
  IL1A activates the complex of IL1RAP + IL1R1 and IL1R2.
  IL1B activates the complex of IL1RAP + IL1R1 and IL1R2.
  IL1RN activates IL1R2.
  IL1RN inhibits the complex of IL1RAP + IL1R1.
  IL36RN activates the complex of IL1RAP + IL36R.
  TNFSF10 activates TNFRSF10B/117038099 [TNFRSF10A_B].
  GDF2 is linked to the complex of ACVRL1 + ACVR2A and the complex of ACVRL1 + BMPR2 (relation type not given).
  BMP10 is linked to the complex of ACVRL1 + ACVR2A and the complex of ACVRL1 + BMPR2 (relation type not given).
  INHA is linked to ACVR2A and ACVR2B (relation type not given).
  BMP3 is linked to ACVR2B (relation type not given).
  GDF7 activates the complex of BMPR1A + ACVR2A, the complex of BMPR1A + ACVR2B, the complex of BMPR1A + BMPR2, the complex of ACVR2A + BMPR1B, the complex of BMPR1B + ACVR2B and the complex of BMPR2 + BMPR1B.
  BMP15 activates the complex of BMPR2 + BMPR1B.
  117013724 [CCL3]/117014057 [CCL3] activates CCR1.
  117013620 [CCL8] activates CCR5, ACKR4, 117036949 [CCR2] and CCR1.
  117014039 [CCL14] activates CCR1.
  CXCL12 activates CXCR4 and ACKR3.
  CXCL16 activates CXCR6.
  TSLP activates the complex of CRLF2 + IL7R.
  117017055 [IL3] activates the complex of IL3RA + 117028020 [CSF2RB]/117029211 [CSF2RB].
  CLCF1 activates the complex of CNTFR + LIFR + IL6ST.
  CNTF activates the complex of CNTFR + LIFR + IL6ST.
  CTF1 activates the complex of LIFR + IL6ST.
  LIF activates the complex of LIFR + IL6ST.
  IL36B activates the complex of IL1RAP + IL36R.
  117019277 [IL36G] activates the complex of IL1RAP + IL36R.
  IL37 activates the complex of IL18RAP + IL18R1.
  IL18 activates the complex of IL18RAP + IL18R1.
  EDA activates EDAR.
  EDA activates EDA2R.
  NGF activates NGFR.
  GDF10 is linked to the complex of ACVR1B + ACVR2A (relation type not given).
  GDF11 is linked to the complex of TGFBR1/117015163 [TGFBR1] + ACVR2A, the complex of TGFBR1/117015163 [TGFBR1] + ACVR2B, the complex of ACVR1B + ACVR2A and the complex of ACVR1B + ACVR2B (relation type not given).
  CCL16 activates CCR1.
  117014056 [CCL15_23] activates CCR1.
  117014056 [CCL15_23] activates CCR3.
  117013817 [CCL13] activates CCR1, CCR3, ACKR4 and 117036949 [CCR2].
  IL5 activates the complex of IL5RA + 117028020 [CSF2RB]/117029211 [CSF2RB].
  CSF2 activates the complex of 117028020 [CSF2RB]/117029211 [CSF2RB] + 117028565 [CSF2RA].
  IL4 activates IL4R, the complex of IL13RA1 + IL4R and the complex of IL4R + IL13RA2.
  OSM activates the complex of LIFR + IL6ST.
  OSM activates the complex of OSMR + IL6ST.
  IL17A activates the complex of IL17RA + IL17RC.
  IL33 activates the complex of IL33R + IL1RAP.
  TNFSF11 activates TNFRSF11B and TNFRSF11A.
  TNFSF12 activates TNFRSF12A.
  CD70 activates CD27.
  TNFSF8 activates TNFRSF8.
  INHBA is linked to the complex of ACVR1B + ACVR2A and the complex of ACVR1B + ACVR2B (relation type not given).
  INHBB is linked to the complex of ACVR1B + ACVR2A, the complex of ACVR1B + ACVR2B, the complex of ACVR1C + ACVR2A and the complex of ACVR1C + ACVR2B (relation type not given).
  GDF1 is linked to the complex of ACVR1B + ACVR2A, the complex of ACVR1B + ACVR2B, the complex of ACVR1C + ACVR2A and the complex of ACVR1C + ACVR2B (relation type not given).
  GDF3 is linked to the complex of ACVR1B + ACVR2A, the complex of ACVR1B + ACVR2B, the complex of ACVR1C + ACVR2A and the complex of ACVR1C + ACVR2B (relation type not given).
  NODAL is linked to the complex of ACVR1B + ACVR2A, the complex of ACVR1B + ACVR2B, the complex of ACVR1C + ACVR2A and the complex of ACVR1C + ACVR2B (relation type not given).
  MSTN activates the complex of TGFBR1/117015163 [TGFBR1] + ACVR2B and the complex of ACVR1B + ACVR2B.
  BMP5 activates the complex of ACVR2A + ACVR1, the complex of ACVR1 + ACVR2B, the complex of BMPR2 + ACVR1, the complex of BMPR1A + ACVR2A, the complex of BMPR1A + ACVR2B, the complex of BMPR1A + BMPR2, the complex of BMPR1B + ACVR2A, the complex of BMPR1B + ACVR2B and the complex of BMPR2 + BMPR1B.
  BMP6 activates the complex of ACVR2A + ACVR1, the complex of ACVR1 + ACVR2B, the complex of BMPR2 + ACVR1, the complex of BMPR1A + ACVR2A, the complex of BMPR1A + ACVR2B, the complex of BMPR1A + BMPR2, the complex of BMPR1B + ACVR2A, the complex of BMPR1B + ACVR2B and the complex of BMPR2 + BMPR1B.
  BMP7 activates the complex of ACVR2A + ACVR1, the complex of ACVR1 + ACVR2B, the complex of BMPR2 + ACVR1, the complex of BMPR1A + ACVR2A, the complex of BMPR1A + ACVR2B, the complex of BMPR1A + BMPR2, the complex of BMPR1B + ACVR2A, the complex of BMPR1B + ACVR2B and the complex of BMPR2 + BMPR1B.
  BMP8A/BMP8B activates the complex of ACVR2A + ACVR1, the complex of ACVR1 + ACVR2B, the complex of BMPR2 + ACVR1, the complex of BMPR1A + ACVR2A, the complex of BMPR1A + ACVR2B, the complex of BMPR1A + BMPR2, the complex of BMPR1B + ACVR2A, the complex of BMPR1B + ACVR2B and the complex of BMPR2 + BMPR1B.
  117013470 [CCL2] activates 117036949 [CCR2].
  117013471 [CCL11] activates CCR3.
  CCL24 activates CCR3.
  CCL26 activates CCR3.
  XCL1 activates XCR1.
  IL13 activates the complex of IL13RA1 + IL4R, the complex of IL4R + IL13RA2, IL13RA1 and IL13RA2.
  IL10 activates the complex of IL10RB + IL10RA.
  IL19 activates the complex of IL20RA + IL20RB.
  IL17F activates the complex of IL17RA + IL17RC.
  IL17B activates IL17RB.
  IL17C activates IL17RE.
  CD40LG activates CD40.
  TNFSF9 activates TNFRSF9.
  TNFSF4 activates TNFRSF4.
  TNFSF18 activates TNFRSF18.
  GDF9 is linked to the complex of ACVR1B + BMPR2 (relation type not given).
  CCL27/117032101 [CCL27] activates 117036949 [CCR2], CCR3 and CCR10.
  CCL28 activates CCR3 and CCR10.
  CCL20 activates CCR6.
  CX3CL1 activates CX3CR1.
  EPO activates EPOR.
  GH1 activates GHR.
  PRL activates PRLR.
  THPO activates MPL.
  IL20 activates the complex of IL20RA + IL20RB and the complex of IL22RA1 + IL20RB.
  IL24 activates the complex of IL20RA + IL20RB and the complex of IL22RA1 + IL20RB.
  IL22 activates the complex of IL10RB + IL22RA1.
  IL26 activates the complex of IL20RA + IL10RB.
  IL25 activates the complex of IL17RB + IL17RA.
  IL16 activates CD4.
  TNFSF13 activates TNFRSF17 and TNFRSF13B.
  TNFSF13B activates TNFRSF17, TNFRSF13B and TNFRSF13C.
  AMH is linked to the complex of ACVR1 + AMHR2 and the complex of BMPR1A + AMHR2 (relation type not given).
  CSF3 activates CSF3R.
  LEP activates LEPR.
  117035193 [IFNL2_3]/117035194 [IFNL2_3] activates the complex of IL10RB + IFNLR1.
  117016257 [IFNL1]/117035198 [IFNL1] activates the complex of IL10RB + IFNLR1.
  IL34 activates CSF1R.
  CSF1 activates CSF1R.

Genes
  INHBA (117012120): inhibin beta A chain [K04667]
  IL6 (117012414): interleukin-6 [K05405]
  TNFSF10 (117012422): tumor necrosis factor ligand superfamily member 10 [K04721]
  CCL1 (117012766): C-C motif chemokine 1 [K05514]
  TNFRSF13B (117012821): tumor necrosis factor receptor superfamily member 13B [K05150]
  CCR7 (117013139): C-C chemokine receptor type 7 [K04182]
  117013470: C-C motif chemokine 2-like [K14624]
  117013471: eotaxin-like [K16597]
  THPO (117013523): thrombopoietin isoform X1 [K06854]
  CCR10 (117013553): C-C chemokine receptor type 10 [K04185]
  CCL5 (117013570): C-C motif chemokine 5 [K12499]
  117013620: C-C motif chemokine 8-like [K16596]
  CXCL16 (117013649): C-X-C motif chemokine 16 [K10035]
  CSF3 (117013664): granulocyte colony-stimulating factor [K05423]
  117013724: C-C motif chemokine 3-like [K05408]
  TNFSF13 (117013811): tumor necrosis factor ligand superfamily member 13 isoform X1 [K05475]
  TNFSF12 (117013812): tumor necrosis factor ligand superfamily member 12 isoform X1 [K05474]
  117013817: C-C motif chemokine 13-like [K16595]
  GH1 (117013902): somatotropin [K05438]
  NGFR (117013914): tumor necrosis factor receptor superfamily member 16 [K02583]
  CCL16 (117014038): C-C motif chemokine 16 [K21093]
  117014039: C-C motif chemokine 14-like [K21092]
  117014056: C-C motif chemokine 15-like [K05511]
  117014057: C-C motif chemokine 3-like [K05408]
  117014058: C-C motif chemokine 4-like [K12964]
  117014059: C-C motif chemokine 4 [K12964]
  FASLG (117014309): tumor necrosis factor ligand superfamily member 6 [K04389]
  IL6R (117014426): interleukin-6 receptor subunit alpha isoform X1 [K05055]
  NGF (117014821): beta-nerve growth factor [K02582]
  TNFSF4 (117014869): tumor necrosis factor ligand superfamily member 4 [K05469]
  TNFSF18 (117014871): tumor necrosis factor ligand superfamily member 18 [K05479]
  IL10 (117014904): interleukin-10 [K05443]
  CSF1 (117014994): macrophage colony-stimulating factor 1 isoform X1 [K05453]
  117015163: TGF-beta receptor type-1-like [K04674; EC 2.7.11.30]
  XCL1 (117015179): lymphotactin [K05507]
  IL19 (117015370): interleukin-19 [K05444]
  IL24 (117015399): interleukin-24 [K22668]
  IL20 (117015461): interleukin-20 [K22667]
  IL17A (117015666): interleukin-17A isoform X1 [K05489]
  CD40 (117015694): tumor necrosis factor receptor superfamily member 5 [K03160]
  GDF5 (117015990): growth/differentiation factor 5 [K04664]
  BMP2 (117016157): bone morphogenetic protein 2 [K21283]
  BMP7 (117016228): bone morphogenetic protein 7 [K16621]
  117016257: interferon lambda-1-like [K05447]
  TNFRSF6B (117016318): tumor necrosis factor receptor superfamily member 6B [K05143]
  IL13 (117016403): interleukin-13 [K05435]
  CSF1R (117016537): macrophage colony-stimulating factor 1 receptor [K05090; EC 2.7.10.1]
  IL12B (117016848): interleukin-12 subunit beta [K05425]
  IL17B (117016861): interleukin-17B [K05490]
  RELL2 (117016951): RELT-like protein 2 isoform X1 [K26541]
  CXCL14 (117016956): C-X-C motif chemokine 14 [K10033]
  117017055: interleukin-3-like [K04736]
  IL5 (117017056): LOW QUALITY PROTEIN: interleukin-5 [K05428]
  IL4 (117017057): interleukin-4 [K05430]
  CSF2 (117017067): granulocyte-macrophage colony-stimulating factor [K05427]
  IL9 (117017084): interleukin-9 [K05432]
  GDF9 (117017111): growth/differentiation factor 9 isoform X1 [K22673]
  LIF (117017255): leukemia inhibitory factor isoform X1 [K05419]
  OSM (117017261): oncostatin-M [K05418]
  LEP (117018177): leptin isoform X1 [K05424]
  TGFB2 (117018527): transforming growth factor beta-2 proprotein isoform X1 [K13376]
  IL16 (117018923): pro-interleukin-16 isoform X1 [K22628]
  CCR6 (117019052): C-C chemokine receptor type 6 [K04181]
  IL2RA (117019205): interleukin-2 receptor subunit alpha [K05068]
  IL15RA (117019208): interleukin-15 receptor subunit alpha isoform X1 [K05074]
  IL36RN (117019266): LOW QUALITY PROTEIN: interleukin-36 receptor antagonist protein [K05483]
  IL1B (117019267): interleukin-1 beta [K04519]
  117019277: LOW QUALITY PROTEIN: interleukin-36 gamma-like [K05487]
  IL37 (117019278): interleukin-37 [K05485]
  IL1A (117019304): interleukin-1 alpha [K04383]
  IL36B (117019331): interleukin-36 beta [K05486]
  IL1RN (117019343): interleukin-1 receptor antagonist protein isoform X1 [K05481]
  IL21R (117019357): interleukin-21 receptor isoform X1 [K05075]
  TNFRSF12A (117019451): tumor necrosis factor receptor superfamily member 12A [K05149]
  TNFRSF17 (117019461): tumor necrosis factor receptor superfamily member 17 [K05153]
  TNFRSF21 (117019569): tumor necrosis factor receptor superfamily member 21 [K05157]
  IL27 (117019597): interleukin-27 subunit alpha isoform X1 [K22629]
  IL9R (117019646): interleukin-9 receptor [K05073]
  IL4R (117019653): LOW QUALITY PROTEIN: interleukin-4 receptor subunit alpha [K05071]
  CTF1 (117019678): cardiotrophin-1 isoform X1 [K05422]
  117019706: interleukin-32-like isoform X1 [K22632]
  117019707: uncharacterized protein LOC117019707 isoform X1 [K22632]
  TNF (117020338): tumor necrosis factor [K03156]
  LTB (117020512): lymphotoxin-beta isoform X1 [K03157]
  IFNGR1 (117020615): interferon gamma receptor 1 [K05132]
  IL17F (117020630): interleukin-17F [K05494]
  IL20RA (117020734): interleukin-20 receptor subunit alpha isoform X1 [K05136]
  BMP5 (117020846): bone morphogenetic protein 5 [K04663]
  LTA (117020878): lymphotoxin-alpha [K05468]
  IL17D (117021238): interleukin-17D [K05492]
  TNFSF11 (117021430): tumor necrosis factor ligand superfamily member 11 [K05473]
  TNFSF13B (117021465): tumor necrosis factor ligand superfamily member 13B [K05476]
  TNFRSF19 (117021711): tumor necrosis factor receptor superfamily member 19 isoform X1 [K05155]
  117021908: alveolar macrophage chemotactic factor-like isoform X1 [K05506]
  117021909: platelet factor 4-like [K05407]
  CXCL9 (117022231): LOW QUALITY PROTEIN: C-X-C motif chemokine 9 [K05416]
  CXCL10 (117022232): C-X-C motif chemokine 10 [K12671]
  CXCL11 (117022233): LOW QUALITY PROTEIN: C-X-C motif chemokine 11 [K12672]
  117022318: growth-regulated protein homolog beta-like [K05505]
  117022320: growth-regulated protein homolog beta-like [K05505]
  117022321: growth-regulated protein homolog [K05505]
  CXCL8 (117022358): interleukin-8 [K10030]
  RELL1 (117022467): RELT-like protein 1 [K26541]
  117022489: C-X-C motif chemokine 15-like [K10030]
  BMP3 (117022547): bone morphogenetic protein 3 [K05496]
  BMPR1B (117022555): bone morphogenetic protein receptor type-1B isoform X1 [K13578; EC 2.7.11.30]
  TGFB3 (117023034): transforming growth factor beta-3 proprotein [K13377]
  IL25 (117023845): interleukin-25 [K05493]
  IL2RG (117024055): cytokine receptor common subunit gamma [K05070]
  BMP4 (117024157): bone morphogenetic protein 4 [K04662]
  EDA2R (117024165): tumor necrosis factor receptor superfamily member 27 isoform X1 [K05163]
  IL31RA (117024463): interleukin-31 receptor subunit alpha [K22630]
  TSLP (117024619): thymic stromal lymphopoietin [K05436]
  EPO (117024646): erythropoietin [K05437]
  LIFR (117024701): leukemia inhibitory factor receptor [K05058]
  GHR (117024708): LOW QUALITY PROTEIN: growth hormone receptor [K05080]
  IL6ST (117024735): interleukin-6 receptor subunit beta isoform X1 [K05060]
  PRLR (117024874): prolactin receptor [K05081]
  CCL28 (117025047): C-C motif chemokine 28 [K05513]
  CRLF2 (117025099): cytokine receptor-like factor 2 [K05078]
  CCL24 (117025124): C-C motif chemokine 24 [K21097]
  CCL26 (117025149): C-C motif chemokine 26 [K21096]
  IL7R (117025154): interleukin-7 receptor subunit alpha [K05072]
  OSMR (117025195): oncostatin-M-specific receptor subunit beta isoform X1 [K05057]
  ACVR1C (117025450): activin receptor type-1C [K13568; EC 2.7.11.30]
  ACKR3 (117025459): atypical chemokine receptor 3 [K04304]
  117025484: C-X-C chemokine receptor type 2-like isoform X1 [K05050]
  BMPR2 (117025507): bone morphogenetic protein receptor type-2 [K04671; EC 2.7.11.30]
  117025530: C-X-C chemokine receptor type 2 isoform X1 [K04175]
  INHA (117025850): inhibin alpha chain [K05500]
  ACVR2A (117025927): activin receptor type-2A isoform X1 [K04670; EC 2.7.11.30]
  INHBB (117025950): inhibin beta B chain [K22687]
  MSTN (117025992): growth/differentiation factor 8 [K05497]
  CCL20 (117026136): C-C motif chemokine 20 isoform X1 [K14625]
  ACVR1 (117026159): activin receptor type-1 [K04675; EC 2.7.11.30]
  CXCR4 (117026300): C-X-C chemokine receptor type 4 [K04189]
  CXCR3 (117026661): C-X-C chemokine receptor type 3 [K04188]
  BMP8A (117026689): bone morphogenetic protein 8A isoform X1 [K16622]
  TNFRSF8 (117026756): tumor necrosis factor receptor superfamily member 8 [K05145]
  BMP6 (117026825): bone morphogenetic protein 6 [K16620]
  IL13RA1 (117026830): interleukin-13 receptor subunit alpha-1 [K05076]
  IL22RA1 (117026844): interleukin-22 receptor subunit alpha-1 isoform X1 [K05138]
  IFNLR1 (117026845): interferon lambda receptor 1 isoform X1 [K05140]
  BMP8B (117026930): bone morphogenetic protein 8B [K16622]
  TNFRSF14 (117026964): tumor necrosis factor receptor superfamily member 14 isoform X1 [K05152]
  IL13RA2 (117027133): interleukin-13 receptor subunit alpha-2 [K05077]
  TNFRSF25 (117027168): tumor necrosis factor receptor superfamily member 25 isoform X1 [K05160]
  MPL (117027226): thrombopoietin receptor isoform X1 [K05082]
  TNFRSF18 (117027263): tumor necrosis factor receptor superfamily member 18 [K05154]
  TNFRSF4 (117027341): tumor necrosis factor receptor superfamily member 4 isoform X1 [K05142]
  PRL (117027368): prolactin isoform X1 [K05439]
  IL23R (117027372): interleukin-23 receptor [K05065]
  TNFRSF9 (117027456): tumor necrosis factor receptor superfamily member 9 isoform X1 [K05146]
  IL12RB2 (117027498): interleukin-12 receptor subunit beta-2 [K05064]
  TNFRSF1B (117027578): tumor necrosis factor receptor superfamily member 1B [K05141]
  LEPR (117027620): leptin receptor isoform X1 [K05062]
  CSF3R (117027656): granulocyte colony-stimulating factor receptor isoform X1 [K05061]
  TNFRSF13C (117028003): tumor necrosis factor receptor superfamily member 13C isoform X1 [K05151]
  117028020: LOW QUALITY PROTEIN: cytokine receptor common subunit beta-like [K04738]
  IL23A (117028062): interleukin-23 subunit alpha [K05426]
  INHBC (117028064): inhibin beta C chain [K22688]
  INHBE (117028097): inhibin beta E chain [K22689]
  AMHR2 (117028101): anti-Muellerian hormone type-2 receptor [K04672; EC 2.7.11.30]
  TNFRSF1A (117028184): tumor necrosis factor receptor superfamily member 1A [K03158]
  LTBR (117028187): tumor necrosis factor receptor superfamily member 3 [K03159]
  CD27 (117028188): CD27 antigen [K05144]
  GDF11 (117028357): growth/differentiation factor 11 [K22679]
  IL17RA (117028549): interleukin-17 receptor A isoform X1 [K05164]
  117028565: granulocyte-macrophage colony-stimulating factor receptor subunit alpha-like isoform X1 [K05066]
  ACVRL1 (117028572): serine/threonine-protein kinase receptor R3 isoform X1 [K13594; EC 2.7.11.30]
  ACVR1B (117028582): activin receptor type-1B [K13567; EC 2.7.11.30]
  BMP15 (117028655): bone morphogenetic protein 15 [K05498]
  CD4 (117028935): T-cell surface glycoprotein CD4 [K06454]
  IFNG (117029185): interferon gamma [K04687]
  GDF3 (117029191): growth/differentiation factor 3 [K22672]
  117029211: cytokine receptor common subunit beta-like isoform X1 [K04738]
  EDA (117029231): ectodysplasin-A isoform X1 [K05480]
  IL26 (117029332): interleukin-26 [K05446]
  IL22 (117029399): interleukin-22 [K05445]
  IL2RB (117029472): interleukin-2 receptor subunit beta isoform X1 [K05069]
  IL3RA (117029540): interleukin-3 receptor subunit alpha isoform X1 [K04737]
  CXCR5 (117029798): C-X-C chemokine receptor type 5 [K04190]
  CNTF (117029856): ciliary neurotrophic factor [K05420]
  CLCF1 (117029942): cardiotrophin-like cytokine factor 1 isoform X1 [K05421]
  IL10RA (117030829): interleukin-10 receptor subunit alpha isoform X1 [K05134]
  IL18 (117030974): interleukin-18 [K05482]
  RELT (117031170): tumor necrosis factor receptor superfamily member 19L [K05156]
  117031501: interferon omega-1-like [K05440]
  TNFSF8 (117031616): tumor necrosis factor ligand superfamily member 8 [K05471]
  CD40LG (117031705): CD40 ligand isoform X1 [K03161]
  CCL19 (117031820): C-C motif chemokine 19 isoform X1 [K05512]
  CCL21 (117031821): C-C motif chemokine 21 [K16062]
  CNTFR (117031925): ciliary neurotrophic factor receptor subunit alpha [K05059]
  117032087: interferon omega-2-like [K05440]
  117032088: interferon omega-2-like [K05440]
  117032089: interferon alpha-4-like [K05414]
  117032090: interferon alpha-4-like [K05414]
  IL11RA (117032099): interleukin-11 receptor subunit alpha isoform X1 [K05056]
  117032101: uncharacterized protein LOC117032101 isoform X1 [K16598]
  CCL27 (117032102): C-C motif chemokine 27 [K16598]
  117032235: interferon omega-2-like [K05440]
  IFNK (117032237): interferon kappa [K05441]
  117032259: interferon omega-2-like [K05440]
  IL33 (117032381): interleukin-33 [K12967]
  IFNB1 (117032413): interferon beta [K05415]
  TGFBR1 (117032431): TGF-beta receptor type-1 isoform X1 [K04674; EC 2.7.11.30]
  IFNE (117032508): interferon epsilon [K05442]
  117032531: interferon omega-2-like [K05440]
  IL1R2 (117032649): interleukin-1 receptor type 2 isoform X1 [K04387]
  IL18RAP (117032651): LOW QUALITY PROTEIN: interleukin-18 receptor accessory protein [K05174]
  IL33R (117032659): interleukin-1 receptor-like 1 [K05171]
  EDAR (117032662): tumor necrosis factor receptor superfamily member EDAR isoform X1 [K05162]
  IL18R1 (117032699): interleukin-18 receptor 1 isoform X1 [K05173]
  BMP10 (117033145): bone morphogenetic protein 10 [K22670]
  GDF7 (117033197): growth/differentiation factor 7 [K20013]
  IL36R (117033296): LOW QUALITY PROTEIN: interleukin-1 receptor-like 2 [K05172]
  IL1R1 (117033297): interleukin-1 receptor type 1 [K04386]
  TNFRSF11B (117033796): tumor necrosis factor receptor superfamily member 11B [K05148]
  GDF6 (117033940): growth/differentiation factor 6 [K20012]
  IL7 (117033967): interleukin-7 isoform X1 [K05431]
  IL34 (117034358): interleukin-34 isoform X1 [K22633]
  CCL22 (117034635): C-C motif chemokine 22 [K21095]
  CCL17 (117034696): C-C motif chemokine 17 [K21083]
  CX3CL1 (117034697): fractalkine [K05508]
  TGFB1 (117035087): transforming growth factor beta-1 proprotein [K13375]
  IL11 (117035167): interleukin-11 isoform X1 [K05417]
  117035193: interferon lambda-3-like [K22669]
  117035194: interferon lambda-3-like [K22669]
  117035198: interferon lambda-1-like [K05447]
  IFNAR1 (117035219): interferon alpha/beta receptor 1 isoform X1 [K05130]
  IL17C (117035467): interleukin-17C [K05491]
  CXCL17 (117035523): C-X-C motif chemokine 17 [K22627]
  FAS (117035725): tumor necrosis factor receptor superfamily member 6 isoform X1 [K04390]
  GDF10 (117035732): growth/differentiation factor 10 [K22674]
  GDF2 (117035801): growth/differentiation factor 2 [K05503]
  CXCL12 (117035885): stromal cell-derived factor 1 isoform X1 [K10031]
  IFNGR2 (117036042): interferon gamma receptor 2 [K05133]
  BMPR1A (117036084): bone morphogenetic protein receptor type-1A [K04673; EC 2.7.11.30]
  IL1RAP (117036159): interleukin-1 receptor accessory protein isoform X1 [K04723]
  NODAL (117036400): nodal homolog [K04666]
  IL12A (117036506): interleukin-12 subunit alpha [K05406]
  CXCR6 (117036563): C-X-C chemokine receptor type 6 [K04191]
  IL17RE (117036602): interleukin-17 receptor E isoform X1 [K05168]
  XCR1 (117036626): chemokine XC receptor 1 [K04193]
  IL17RB (117036789): interleukin-17 receptor B [K05165]
  IFNAR2 (117036856): interferon alpha/beta receptor 2 [K05131]
  IL10RB (117036865): interleukin-10 receptor subunit beta [K05135]
  IL17RC (117036899): interleukin-17 receptor C isoform X1 [K05166]
  TGFBR2 (117036921): LOW QUALITY PROTEIN: TGF-beta receptor type-2 [K04388; EC 2.7.11.30]
  117036949: C-C chemokine receptor type 2-like [K04177]
  CCR5 (117036950): C-C chemokine receptor type 5 [K04180]
  ACKR4 (117036973): atypical chemokine receptor 4 [K04186]
  CCR3 (117036986): C-C chemokine receptor type 3 [K04178]
  CCR9 (117036999): C-C chemokine receptor type 9 [K04184]
  CCR8 (117037052): C-C chemokine receptor type 8 [K04183]
  IL5RA (117037098): interleukin-5 receptor subunit alpha [K05067]
  CCR4 (117037132): C-C chemokine receptor type 4 [K04179]
  ACVR2B (117037311): activin receptor type-2B isoform X1 [K13596; EC 2.7.11.30]
  CCR1 (117037327): C-C chemokine receptor type 1 [K04176]
  IL20RB (117037329): interleukin-20 receptor subunit beta [K05137]
  CX3CR1 (117037335): CX3C chemokine receptor 1 isoform X1 [K04192]
  EPOR (117037466): erythropoietin receptor [K05079]
  IL12RB1 (117037501): interleukin-12 receptor subunit beta-1 [K05063]
  GDF1 (117037536): embryonic growth/differentiation factor 1 [K05495]
  GDF15 (117037705): growth/differentiation factor 15 [K05504]
  AMH (117037869): muellerian-inhibiting factor [K04665]
  CCL25 (117038006): C-C motif chemokine 25 [K13072]
  TNFSF14 (117038021): tumor necrosis factor ligand superfamily member 14 [K05477]
  EBI3 (117038038): interleukin-27 subunit beta [K24476]
  TNFSF9 (117038092): tumor necrosis factor ligand superfamily member 9 [K05472]
  TNFRSF10B (117038097): tumor necrosis factor receptor superfamily member 10B-like [K04722]
  117038099: tumor necrosis factor receptor superfamily member 10A-like isoform X1 [K04722]
  IL27RA (117038178): interleukin-27 receptor subunit alpha isoform X1 [K19598]
  IL2 (117038186): interleukin-2 [K05429]
  CD70 (117038195): CD70 antigen [K05470]
  IL21 (117038214): interleukin-21 [K05434]
  IL15 (117038538): interleukin-15 isoform X1 [K05433]
  TNFRSF11A (117038716): tumor necrosis factor receptor superfamily member 11A isoform X1 [K05147]
